# Chemical carcinogenesis - receptor activation - Trichosurus vulpecula (common brushtail)
KEGG pathway tvp05207
Organism: Trichosurus vulpecula (common brushtail) (Eukaryotes > Animals > Mammals > other Metatheria)
The steps and any description are KEGG's general ones. This genome's genes are matched to them by orthology.
Class: Human Diseases > Cancer: overview

Interactions and regulation (reference wiring, genes placed by orthology):
  Key: -> activation, -| inhibition, => induced expression, =| repressed expression, --- binding, -+- dissociation, ..> indirect effect, -/- lost interaction, ... state change.
  Nicotine -> 118828734 [CHRNA7]; CHRNA4/CHRNB2; CHRNA3/CHRNB4; CHRNA3/CHRNB2
  CHRNA4/CHRNB2 -> JAK2
  JAK2 -> STAT3
  STAT3 => IKBKE; CCND1
  118828734 [CHRNA7] -> ARRB1/ARRB2; JAK2
  ARRB1/ARRB2 -> SRC
  SRC -> RAF1
  RAF1 -> RB1
  RB1 -/- E2F1
  E2F1 => XIAP; CDC6; CDC25A
  4-(N-Nitrosomethylamino)-1-(3-pyridyl)-1-butanone -> 118828734 [CHRNA7]; CHRNA4/CHRNB2; CHRNA3/CHRNB4; CHRNA3/CHRNB2
  N'-Nitrosonornicotine -> 118828734 [CHRNA7]; CHRNA4/CHRNB2; CHRNA3/CHRNB4; CHRNA3/CHRNB2
  Calcium cation -> PIK3CD group (PIK3CD, PIK3CB, PIK3CA, PIK3R2, PIK3R1, 118848204 [PIK3R1_2_3]); HRAS group (HRAS, NRAS, 118851647 [HRAS], 118830561 [KRAS], 118833361 [KRAS])
  PIK3CD group -> Phosphatidylinositol-3,4,5-trisphosphate
  Phosphatidylinositol-3,4,5-trisphosphate -> AKT2/AKT1/AKT3
  AKT2/AKT1/AKT3 -> MTOR; NFKB1/RELA
  HRAS group -> RAF1
  RAF1 -> MAP2K1/MAP2K2 (phosphorylation)
  MAP2K1/MAP2K2 -> MAPK3/MAPK1 (phosphorylation)
  MAPK3/MAPK1 -> FOS; JUN; MYC; BCL2
  Serotonin -> PRKCA/PRKCB/PRKCG (indirect effect)
  PRKCA/PRKCB/PRKCG -> RAF1
  Bombesin -> PRKCA/PRKCB/PRKCG (indirect effect)
  L-Adrenaline -> ADRB1/ADRB2/ADRB3
  ADRB1/ADRB2/ADRB3 -> GNAS; GNAI2/GNAI1/GNAI3
  GNAI2/GNAI1/GNAI3 -> PIK3CD group
  AKT2/AKT1/AKT3 -| BAD (phosphorylation)
  GNAS -> ADCY1 group (ADCY1, ADCY3, ADCY4, ADCY5, ADCY6, ADCY7, ADCY8, ADCY9, 118838251 [ADCY2])
  ADCY1 group -> 3',5'-Cyclic AMP
  3',5'-Cyclic AMP -> PRKACA/PRKACB/118838058 [PKA]
  PRKACA/PRKACB/118838058 [PKA] -> CREB1 group (CREB1, ATF2, ATF4, CREB3L3, CREB3, CREB3L4, CREB3L2, CREB3L1, CREB5, ATF6B) (phosphorylation)
  L-Noradrenaline -> ADRB1/ADRB2/ADRB3
  Nicotine -> ADRB1/ADRB2/ADRB3; CHRNA9
  CHRNA9 -> PIK3CD group
  PIK3CD group -> RPS6KA6 group (RPS6KA6, RPS6KA3, RPS6KA1, RPS6KA2)
  AKT2/AKT1/AKT3 -> ESR1/ESR2 (phosphorylation)
  RPS6KA6 group -> ESR1/ESR2
  4-(N-Nitrosomethylamino)-1-(3-pyridyl)-1-butanone -> ADRB1/ADRB2/ADRB3; CHRNA9
  Bisphenol A -> ESR1/ESR2
  ESR1/ESR2 -> SRC
  SRC -> HRAS group
  MAPK3/MAPK1 -> ESR1/ESR2 (phosphorylation)
  Estradiol-17beta -> ESR1/ESR2
  Bisphenol A -> EGFR
  EGFR -> GRB2
  GRB2 -> SOS2/SOS1
  SOS2/SOS1 -> HRAS group
  the complex of VDR/FOS/JUN + ESR1/ESR2 => CHRNA9; CCND3
  Arsenite/Sodium arsenite -> EGFR
  EGFR -> PIK3CD group
  AKT2/AKT1/AKT3 -> MTOR (indirect effect)
  MTOR -| EIF4EBP1/118836900 [EIF4EBP1] (phosphorylation)
  MTOR -> RPS6KB1/RPS6KB2/118833525 [RPS6KB] (phosphorylation)
  Progesterone -> PAQR7/PAQR8/PAQR5; PGR; AR
  PAQR7/PAQR8/PAQR5 -> PIK3CD group
  Medroxyprogesterone acetate -> PAQR7/PAQR8/PAQR5; the complex of PGR + SRC; PGR; AR
  the complex of PGR + SRC -> PIK3CD group; GRB2
  PGR => CCND1; TNFSF11; STAT5A/118845877 [STAT5B]; BCL6; KLF5/118833328 [KLF5]; KLF4/118835615 [KLF4]; WNT1; NOTCH2; JAG1
  ESR1/ESR2 => EGF; FGF7 group (FGF7, FGF8, FGF16, FGF22, FGF10, FGF9, FGF18, FGF17, FGF6, FGF4, FGF5, FGF20, FGF3); DLL4/DLL3/DLL1
  2,3,7,8-Tetrachlorodibenzodioxin -> AHR
  Benzo[a]pyrene -> AHR
  Hexachlorobenzene -> AHR
  3,3',4,4',5-Pentachlorobiphenyl -> AHR
  DDT -> NR1I3
  the complex of AHR + ARNT => 118828075 [CYP1A1]/118828076 [CYP1A1]; 118840815 [CYP1B1]; EPHX2/EPHX3/EPHX4; 118856157 [UGT]/118856505 [UGT]/118856506 [UGT]; 118837766 [CYP2B6]
  Bis(2-ethylhexyl)phthalate -> PPARA
  Di(2-ethylhexyl) adipate -> PPARA
  Nafenopin -> PPARA
  Clofibrate -> PPARA
  Phenobarbital -> NR1I3
  Gemfibrozil -> PPARA
  Trichloroacetate -> PPARA
  the complex of NR1I3 + RXRA/RXRB/RXRG => 118837766 [CYP2B6]; 118828075 [CYP1A1]/118828076 [CYP1A1]/118828084 [CYP1A2]
  PPARA --- RXRA/RXRB/RXRG

Genes:
  118856157: UDP-glucuronosyltransferase 1A3-like isoform X1 [K00699; EC 2.4.1.17]
  118856505: UDP-glucuronosyltransferase 1A3-like [K00699; EC 2.4.1.17]
  118856506: UDP-glucuronosyltransferase 1-6-like [K00699; EC 2.4.1.17]
  PIK3CD (118835812): phosphatidylinositol-4,5-bisphosphate 3-kinase catalytic subunit alpha/beta/delta [K00922; EC 2.7.1.153]
  PIK3CB (118838362): phosphatidylinositol-4,5-bisphosphate 3-kinase catalytic subunit alpha/beta/delta [K00922; EC 2.7.1.153]
  PIK3CA (118845776): phosphatidylinositol-4,5-bisphosphate 3-kinase catalytic subunit alpha/beta/delta [K00922; EC 2.7.1.153]
  BAD (118852834): Bcl-2-antagonist of cell death [K02158]
  BCL2 (118851532): (RefSeq) apoptosis regulator Bcl-2 [K02161]
  CDC6 (118848232): cell division control protein 6 [K02213]
  NFKB1 (118853637): nuclear factor NF-kappa-B p105 subunit [K02580]
  PIK3R2 (118829571): phosphoinositide-3-kinase regulatory subunit alpha/beta/delta [K02649]
  118848204: phosphoinositide-3-kinase regulatory subunit alpha/beta/delta [K02649]
  PIK3R1 (118852707): phosphoinositide-3-kinase regulatory subunit alpha/beta/delta [K02649]
  PRKCA (118849188): classical protein kinase C alpha type [K02677; EC 2.7.11.13]
  118851647: GTPase HRas [K02833]
  HRAS (118853447): GTPase HRas [K02833]
  SOS2 (118841826): son of sevenless [K03099]
  SOS1 (118842597): son of sevenless [K03099]
  WNT1 (118849719): wingless-type MMTV integration site family, member 1 [K03209]
  HSP90AA1 (118841754): (RefSeq) heat shock protein HSP 90-alpha [K04079]
  HSP90AB1 (118856587): (RefSeq) heat shock protein HSP 90-beta [K04079]
  ADRB1 (118830258): adrenergic receptor beta-1 [K04141]
  ADRB2 (118840830): adrenergic receptor beta-2 [K04142]
  ADRB3 (118843817): adrenergic receptor beta-3 [K04143]
  CACNA1A (118847485): voltage-dependent calcium channel P/Q type alpha-1A [K04344]
  118838058: protein kinase A [K04345; EC 2.7.11.11]
  PRKACA (118847966): protein kinase A [K04345; EC 2.7.11.11]
  PRKACB (118848983): protein kinase A [K04345; EC 2.7.11.11]
  EGF (118854108): epidermal growth factor [K04357]
  FGF7 (118828023): fibroblast growth factor [K04358]
  FGF8 (118829379): fibroblast growth factor [K04358]
  FGF16 (118832823): fibroblast growth factor [K04358]
  FGF22 (118834161): fibroblast growth factor [K04358]
  FGF10 (118834380): fibroblast growth factor [K04358]
  FGF9 (118839401): fibroblast growth factor [K04358]
  FGF18 (118842114): fibroblast growth factor [K04358]
  FGF17 (118844459): fibroblast growth factor [K04358]
  FGF6 (118852408): fibroblast growth factor [K04358]
  FGF4 (118852731): fibroblast growth factor [K04358]
  FGF5 (118854524): fibroblast growth factor [K04358]
  FGF20 (118854559): fibroblast growth factor [K04358]
  FGF3 (118855230): fibroblast growth factor [K04358]
  EGFR (118831942): epidermal growth factor receptor [K04361; EC 2.7.10.1]
  GRB2 (118847493): growth factor receptor-bound protein 2 [K04364]
  RAF1 (118831413): RAF proto-oncogene serine/threonine-protein kinase [K04366; EC 2.7.11.1]
  MAP2K1 (118829086): mitogen-activated protein kinase kinase 1 [K04368; EC 2.7.12.2]
  MAP2K2 (118849940): mitogen-activated protein kinase kinase 2 [K04369; EC 2.7.12.2]
  MAPK3 (118830980): mitogen-activated protein kinase 1/3 [K04371; EC 2.7.11.24]
  MAPK1 (118847476): mitogen-activated protein kinase 1/3 [K04371; EC 2.7.11.24]
  RPS6KA6 (118832654): ribosomal protein S6 kinase alpha-1/2/3/6 [K04373; EC 2.7.11.1]
  RPS6KA3 (118835423): ribosomal protein S6 kinase alpha-1/2/3/6 [K04373; EC 2.7.11.1]
  RPS6KA1 (118839097): ribosomal protein S6 kinase alpha-1/2/3/6 [K04373; EC 2.7.11.1]
  RPS6KA2 (118857026): ribosomal protein S6 kinase alpha-1/2/3/6 [K04373; EC 2.7.11.1]
  ATF4 (118852245): cyclic AMP-dependent transcription factor ATF-4 [K04374]
  MYC (118847548): Myc proto-oncogene protein [K04377]
  FOS (118829992): proto-oncogene protein c-fos [K04379]
  ARRB1 (118839522): beta-arrestin [K04439]
  ARRB2 (118858429): beta-arrestin [K04439]
  JAK2 (118832282): Janus kinase 2 [K04447; EC 2.7.10.2]
  JUN (118848940): transcription factor AP-1 [K04448]
  ATF2 (118837606): cyclic AMP-dependent transcription factor ATF-2 [K04450]
  AKT2 (118838525): RAC serine/threonine-protein kinase [K04456; EC 2.7.11.1]
  AKT1 (118843286): RAC serine/threonine-protein kinase [K04456; EC 2.7.11.1]
  AKT3 (118846414): RAC serine/threonine-protein kinase [K04456; EC 2.7.11.1]
  CCND1 (118852949): G1/S-specific cyclin-D1 [K04503]
  GNAI2 (118831208): guanine nucleotide-binding protein G(i) subunit alpha [K04630]
  GNAI1 (118851481): guanine nucleotide-binding protein G(i) subunit alpha [K04630]
  GNAI3 (118856281): guanine nucleotide-binding protein G(i) subunit alpha [K04630]
  GNAS (118840956): guanine nucleotide-binding protein G(s) subunit alpha [K04632]
  118833525: ribosomal protein S6 kinase beta [K04688; EC 2.7.11.1]
  RPS6KB1 (118847969): ribosomal protein S6 kinase beta [K04688; EC 2.7.11.1]
  RPS6KB2 (118855264): ribosomal protein S6 kinase beta [K04688; EC 2.7.11.1]
  STAT3 (118846384): signal transducer and activator of transcription 3 [K04692]
  XIAP (118832613): E3 ubiquitin-protein ligase XIAP [K04725; EC 2.3.2.27]
  RELA (118853831): transcription factor p65 [K04735]
  CHRNA3 (118828685): nicotinic acetylcholine receptor alpha-3 [K04805]
  CHRNA4 (118842322): nicotinic acetylcholine receptor alpha-4 [K04806]
  118828734: nicotinic acetylcholine receptor alpha-7 [K04809]
  CHRNA9 (118855413): nicotinic acetylcholine receptor alpha-9 [K04810]
  CHRNB2 (118847490): nicotinic acetylcholine receptor beta-2 [K04813]
  CHRNB4 (118828686): nicotinic acetylcholine receptor beta-4 [K04815]
  CACNA1B (118843271): voltage-dependent calcium channel N type alpha-1B [K04849]
  CACNA1C (118849734): voltage-dependent calcium channel L type alpha-1C [K04850]
  CACNA1D (118830781): voltage-dependent calcium channel L type alpha-1D [K04851]
  CACNA1S (118846041): voltage-dependent calcium channel L type alpha-1S [K04857]
  VEGFA (118856250): vascular endothelial growth factor A [K05448]
  TNFSF11 (118848606): tumor necrosis factor ligand superfamily member 11 [K05473]
  SRC (118841931): tyrosine-protein kinase Src [K05704; EC 2.7.10.2]
  CREB1 (118848850): cyclic AMP-responsive element-binding protein 1 [K05870]
  DLL4 (118827823): delta [K06051]
  DLL3 (118836326): delta [K06051]
  DLL1 (118858418): delta [K06051]
  JAG1 (118843766): jagged-1 [K06052]
  RB1 (118839187): (RefSeq) retinoblastoma-associated protein [K06618]
  CDC25A (118831405): (RefSeq) M-phase inducer phosphatase 1 [K06645; EC 3.1.3.48]
  MTOR (118835837): serine/threonine-protein kinase mTOR [K07203; EC 2.7.11.1]
  118836900: eukaryotic translation initiation factor 4E binding protein 1 [K07205]
  EIF4EBP1 (118845007): eukaryotic translation initiation factor 4E binding protein 1 [K07205]
  IKBKE (118845457): inhibitor of nuclear factor kappa-B kinase subunit epsilon [K07211; EC 2.7.11.10]
  PPARA (118849994): peroxisome proliferator-activated receptor alpha [K07294]
  118828075: cytochrome P450 family 1 subfamily A1 [K07408; EC 1.14.14.1]
  118828076: cytochrome P450 family 1 subfamily A1 [K07408; EC 1.14.14.1]
  118828084: cytochrome P450 family 1 subfamily A2 [K07409; EC 1.14.14.1]
  118840815: cytochrome P450 family 1 subfamily B1 [K07410; EC 1.14.14.1]
  118830561: GTPase HRas-like [K07827]
  118833361: ras-like protein [K07827]
  NRAS (118856865): GTPase NRas [K07828]
  ADCY1 (118831094): adenylate cyclase type 1 [K08041; EC 4.6.1.1]
  118838251: adenylate cyclase 2 [K08042; EC 4.6.1.1]
  ADCY3 (118841840): adenylate cyclase type 3 [K08043; EC 4.6.1.1]
  ADCY4 (118830153): adenylate cyclase type 4 [K08044; EC 4.6.1.1]
  ADCY5 (118837516): adenylate cyclase type 5 [K08045; EC 4.6.1.1]
  ADCY6 (118850104): adenylate cyclase type 6 isoform X1 [K08046; EC 4.6.1.1]
  ADCY7 (118844654): adenylate cyclase type 7 [K08047; EC 4.6.1.1]
  ADCY8 (118854947): adenylate cyclase type 8 [K08048; EC 4.6.1.1]
  ADCY9 (118830945): adenylate cyclase type 9 isoform X1 [K08049; EC 4.6.1.1]
  RXRA (118843724): retinoid X receptor alpha [K08524]
  RXRB (118856106): retinoid X receptor beta [K08525]
  RXRG (118845846): retinoid X receptor gamma [K08526]
  VDR (118851784): (RefSeq) vitamin D3 receptor [K08539]
  NR1I3 (118856254): constitutive androstane receptor [K08541]
  ESR1 (118856706): estrogen receptor alpha [K08550]
  ESR2 (118829394): estrogen receptor beta [K08551]
  PGR (118838102): progesterone receptor [K08556]
  AR (118833004): androgen receptor [K08557]
  EPHX2 (118843890): (RefSeq) bifunctional epoxide hydrolase 2 [K08726; EC 3.3.2.10, 3.1.3.76]
  CREB5 (118850773): cyclic AMP-responsive element-binding protein 5 [K09047]
  CREB3L3 (118828054): cyclic AMP-responsive element-binding protein 3 [K09048]
  CREB3 (118831024): cyclic AMP-responsive element-binding protein 3 [K09048]
  CREB3L4 (118848011): cyclic AMP-responsive element-binding protein 3 [K09048]
  CREB3L2 (118850742): cyclic AMP-responsive element-binding protein 3 [K09048]
  CREB3L1 (118854112): cyclic AMP-responsive element-binding protein 3 [K09048]
  ATF6B (118857253): cyclic AMP-dependent transcription factor ATF-6 beta [K09049]
  AHR (118850206): aryl hydrocarbon receptor isoform X1 [K09093]
  ARNT (118858512): aryl hydrocarbon receptor nuclear translocator [K09097]
  118833328: krueppel-like factor 5 [K09206]
  KLF5 (118847836): krueppel-like factor 5 [K09206]
  CCND3 (118856206): G1/S-specific cyclin-D3 [K10152]
  STAT5A (118846383): signal transducer and activator of transcription 5A [K11223]
  118845877: signal transducer and activator of transcription 5B [K11224]
  KPNB1 (118846163): importin subunit beta-1 [K14293]
  KPNA6 (118836073): importin subunit alpha-6/7 [K15042]
  KPNA5 (118856957): importin subunit alpha-6/7 [K15042]
  KPNA2 (118847802): importin subunit alpha-1/8 [K15043]
  BCL6 (118846631): B-cell lymphoma 6 protein [K15618]
  PTGES3 (118850625): cytosolic prostaglandin-E synthase [K15730; EC 5.3.99.3]
  118854348: cytosolic prostaglandin-E synthase [K15730; EC 5.3.99.3]
  E2F1 (118843580): transcription factor E2F1 [K17454]
  118837766: cytochrome P450 family 2 subfamily B6 [K17709; EC 1.14.14.-]
  AIPL1 (118848014): AH receptor-interacting protein [K17767]
  AIP (118855480): AH receptor-interacting protein [K17767]
  KLF4 (118830629): krueppel-like factor 4 [K17846]
  118835615: krueppel-like factor 4 [K17846]
  FGF2 (118854783): fibroblast growth factor 2 [K18497]
  PRKCB (118831716): classical protein kinase C beta type [K19662; EC 2.7.11.13]
  PRKCG (118839200): classical protein kinase C gamma type [K19663; EC 2.7.11.13]
  NOTCH2 (118858586): Notch 2 [K20994]
  EPHX3 (118834656): epoxide hydrolase 3 [K22368; EC 3.3.2.10]
  EPHX4 (118848258): epoxide hydrolase 4 [K22369; EC 3.3.-.-]
  KPNA3 (118837684): importin subunit alpha-4/3 [K23583]
  KPNA4 (118846455): importin subunit alpha-4/3 [K23583]
  KPNA1 (118839548): importin subunit alpha-5 [K23940]
  PAQR7 (118840119): membrane progestin receptor alpha [K25039]
  PAQR8 (118858519): membrane progestin receptor beta [K25040]
  PAQR5 (118830108): membrane progestin receptor gamma [K25041]
